Lipid metabolism > glycerolipid biosynthesis > diacylglycerol
Trifolium pratense, MapMan bin assignment (PLAZA 5.0)

Identifier: 5.2.2
Parent bin: Lipid metabolism > glycerolipid biosynthesis
Child terms with annotated genes: Lipid metabolism > glycerolipid biosynthesis > diacylglycerol > phosphatidate phosphatase (LPP-alpha) (4); Lipid metabolism > glycerolipid biosynthesis > diacylglycerol > phosphatidate phosphatase (LPP-beta) (1); Lipid metabolism > glycerolipid biosynthesis > diacylglycerol > phosphatidate phosphatase (LPP-gamma) (1); Lipid metabolism > glycerolipid biosynthesis > diacylglycerol > phosphatidate phosphatase (LPP-epsilon) (2)

Lipid metabolism > glycerolipid biosynthesis > diacylglycerol > phosphatidate phosphatase (LPP-alpha) (4):
TPR.G16535, TPR.G32923, TPR.G4883, TPR.G4901

Lipid metabolism > glycerolipid biosynthesis > diacylglycerol > phosphatidate phosphatase (LPP-beta) (1):
- TPR.G37688

Lipid metabolism > glycerolipid biosynthesis > diacylglycerol > phosphatidate phosphatase (LPP-gamma) (1):
- TPR.G30255

Lipid metabolism > glycerolipid biosynthesis > diacylglycerol > phosphatidate phosphatase (LPP-epsilon) (2):
TPR.G24094, TPR.G39284
